Carbohydrate metabolism > sucrose metabolism > degradation
Eragrostis curvula, MapMan bin assignment (PLAZA 5.0)

Identifier: 3.1.4
Parent bin: Carbohydrate metabolism > sucrose metabolism
Child terms with annotated genes: Carbohydrate metabolism > sucrose metabolism > degradation > invertase activities (27); Carbohydrate metabolism > sucrose metabolism > degradation > sucrose synthase (6); Carbohydrate metabolism > sucrose metabolism > degradation > hexokinase (9); Carbohydrate metabolism > sucrose metabolism > degradation > fructose kinase (7)

Carbohydrate metabolism > sucrose metabolism > degradation > invertase activities (27):
EJB05_04667, EJB05_06875, EJB05_11559, EJB05_18953, EJB05_21333, EJB05_21462, EJB05_21489, EJB05_25387, EJB05_25536, EJB05_29056, EJB05_30668, EJB05_38112, EJB05_38113, EJB05_38138, EJB05_38559, EJB05_40050, EJB05_40051, EJB05_40053, EJB05_46633, EJB05_49535, EJB05_49633, EJB05_52745, EJB05_52746, EJB05_53332, EJB05_56682,
EJB05_56999, EJB05_57958

Carbohydrate metabolism > sucrose metabolism > degradation > sucrose synthase (6):
EJB05_06187, EJB05_06691, EJB05_06701, EJB05_19077, EJB05_40877, EJB05_45848

Carbohydrate metabolism > sucrose metabolism > degradation > hexokinase (9):
EJB05_16556, EJB05_17027, EJB05_17151, EJB05_31070, EJB05_33126, EJB05_33135, EJB05_35278, EJB05_35279, EJB05_36758

Carbohydrate metabolism > sucrose metabolism > degradation > fructose kinase (7):
EJB05_18128 EJB05_45535 EJB05_56156 EJB05_45525 EJB05_10181 EJB05_27706 EJB05_10200
